Path2Models BMID000000142829: Riboflavin metabolism
Organism: Methanosaeta harundinacea (strain 6Ac)
9 reactions and 6 genes.
The model assigns no subsystems; reactions are grouped by the KEGG pathway of their KEGG reaction, so a group may be only a fragment of its pathway. Arrows are two-way because the pipeline did not curate directions.

1. GTP 7,8-8,9-dihydrolase (diphosphate-forming), EC 3.5.4.25
   3 H2O + GTP <=> 2 H(+) + diphosphate(3-) + formate + 2,5-diamino-4-hydroxy-6-(5-phosphonatoribosylamino)pyrimidine(3-)  (intracellular)
   Genes: MHAR_RS00180

2. 2,5-diamino-6-(5-phospho-D-ribitylamino)pyrimidin-4(3H)-one:NAD+ 1'-oxidoreductase, EC 1.1.1.302
   H(+) + NADH(2-) + 2,5-diamino-4-hydroxy-6-(5-phosphonatoribosylamino)pyrimidine(3-) <=> 2,5-diamino-6-(1-D-ribitylamino)pyrimidin-4(3H)-one 5'-phosphate + NAD(+)  (intracellular)
   Genes: MHAR_RS05165

3. 2,5-diamino-6-(5-phospho-D-ribitylamino)pyrimidin-4(3H)-one:NADP+ 1'-oxidoreductase, EC 1.1.1.302
   H(+) + NADPH + 2,5-diamino-4-hydroxy-6-(5-phosphonatoribosylamino)pyrimidine(3-) <=> 2,5-diamino-6-(1-D-ribitylamino)pyrimidin-4(3H)-one 5'-phosphate + NADP(+)  (intracellular)
   Genes: MHAR_RS05165

4. D-ribulose 5-phosphate formate-lyase (L-3,4-dihydroxybutan-2-one 4-phosphate-forming), EC 4.1.99.12
   H(+) + 1-deoxy-L-glycero-tetrulose 4-phosphate + formate <=> D-ribulose 5-phosphate(2-)  (intracellular)
   Genes: MHAR_RS00180

5. ATP:FMN adenylyltransferase, EC 2.7.7.2
   H(+) + ATP + flavin mononucleotide <=> diphosphate(3-) + FAD  (intracellular)
   Genes: MHAR_RS04445

6. CTP:riboflavin 5'-phosphotransferase, EC 2.7.1.161
   H(+) + CDP + flavin mononucleotide <=> riboflavin + CTP(3-)  (intracellular)
   Genes: MHAR_RS04290

7. 6,7-Dimethyl-8-(1-D-ribityl)lumazine:6,7-dimethyl-8-(1-D-ribityl)lumazine 2,3-butanediyltransferase, EC 2.5.1.9
   H(+) + riboflavin + 5-amino-6-(D-ribitylamino)uracil <=> H(+) + 2 6,7-dimethyl-8-(1-D-ribityl)lumazine  (intracellular)
   Genes: ribC

8. 5-amino-6-(D-ribitylamino)uracil butanedionetransferase, EC 2.5.1.78, 2.5.1.9
   H(+) + 6,7-dimethyl-8-(1-D-ribityl)lumazine + 2 H2O + phosphate <=> H(+) + 1-deoxy-L-glycero-tetrulose 4-phosphate + 5-amino-6-(D-ribitylamino)uracil  (intracellular)
   Genes: ribH

9. ATP:riboflavin 5'-phosphotransferase, EC 2.7.1.26
   H(+) + flavin mononucleotide + ADP <=> riboflavin + ATP  (intracellular)
   Genes: MHAR_RS04290

Genes: MHAR_RS00180, ribH, ribC, MHAR_RS04290, MHAR_RS05165, MHAR_RS04445